# Starch and sucrose metabolism - Lactobacillus ultunensis
KEGG pathway luu00500
Organism: Lactobacillus ultunensis (Prokaryotes > Bacteria > Bacilli > Lactobacillus)
The steps and any description are KEGG's general ones. This genome's genes are matched to them by orthology.
Class: Metabolism > Carbohydrate metabolism

[Glycogen biosynthesis, glucose-1P => glycogen/starch (module M00854, complete in this genome)]
Step 1: D-Glucose 1-phosphate => UDP-glucose. UTP + D-Glucose 1-phosphate <=> Diphosphate + UDP-glucose (R00289, EC 2.7.7.9). Catalysed by UTP--glucose-1-phosphate uridylyltransferase: galU (H4B44_08030).
Step 2: UDP-glucose => Amylose. Reaction R00292. No gene is listed for this step.
Step 3: From the substrate of step 1: D-Glucose 1-phosphate => ADP-glucose. ATP + D-Glucose 1-phosphate <=> Diphosphate + ADP-glucose (R00948, EC 2.7.7.27). Catalysed by glucose-1-phosphate adenylyltransferase: glgD (H4B44_07755), H4B44_07760.
Step 4: ADP-glucose => Amylose. ADP-glucose + Amylose <=> ADP + Amylose (R02421, EC 2.4.1.21). Catalysed by starch synthase: glgA (H4B44_07750).
Step 5: Amylose <=> Starch (R02110, EC 2.4.1.18). Catalysed by 1,4-alpha-glucan branching enzyme: glgB (H4B44_07765).

[Glycogen degradation, glycogen => glucose-6P (module M00855, partly present)]
Step 1: Starch => D-Glucose 1-phosphate. Starch + Orthophosphate <=> Amylose + D-Glucose 1-phosphate (R02111, EC 2.4.1.1). Catalysed by glycogen phosphorylase: H4B44_07745.
Step 2: D-Glucose 1-phosphate <=> D-Glucose 6-phosphate (R08639, EC 5.4.2.2). Catalysed by phosphoglucomutase: H4B44_07735.

[Further reactions]
* beta-D-Glucose 1-phosphate <=> D-Glucose 6-phosphate (R11310, EC 5.4.2.6). Catalysed by beta-phosphoglucomutase: pgmB (H4B44_10135).
* D-Glucose 6-phosphate <=> D-Fructose 6-phosphate (R00771, EC 5.3.1.9). Catalysed by glucose-6-phosphate isomerase: H4B44_07375.
* alpha,alpha'-Trehalose 6-phosphate => D-Glucose + D-Glucose 6-phosphate. H2O + alpha,alpha'-Trehalose 6-phosphate <=> D-Glucose + D-Glucose 6-phosphate (R00837, EC 3.2.1.122, 3.2.1.93). Catalysed by trehalose-6-phosphate hydrolase: treC (H4B44_10940); maltose-6'-phosphate glucosidase: H4B44_01255.
* alpha,alpha-Trehalose => alpha,alpha'-Trehalose 6-phosphate. alpha,alpha-Trehalose + Protein N(pi)-phospho-L-histidine <=> alpha,alpha'-Trehalose 6-phosphate + Protein histidine (R02780, EC 2.7.1.201). Catalysed by sugar PTS system EIIA component: H4B44_08105.
* Cellobiose => 6-Phospho-beta-D-glucosyl-(1,4)-D-glucose. Protein N(pi)-phospho-L-histidine + Cellobiose <=> Protein histidine + 6-Phospho-beta-D-glucosyl-(1,4)-D-glucose (R11172, EC 2.7.1.205). Catalysed by cellobiose PTS system EIIA component: H4B44_06745; cellobiose PTS system EIIB component: H4B44_06750; cellobiose PTS system EIIC component: H4B44_06710, celB (H4B44_06735), H4B44_08065, H4B44_08740, H4B44_10340, H4B44_10860, H4B44_01665, H4B44_03170.
* 6-Phospho-beta-D-glucosyl-(1,4)-D-glucose => D-Glucose 6-phosphate + D-Glucose. 6-Phospho-beta-D-glucosyl-(1,4)-D-glucose + H2O <=> D-Glucose + D-Glucose 6-phosphate (R00839, EC 3.2.1.86). Catalysed by 6-phospho-beta-glucosidase: H4B44_06705, H4B44_06725, H4B44_06760, H4B44_07550, H4B44_08670, H4B44_01430, H4B44_03670, H4B44_06005.
* Starch <=> Dextrin + Maltose (R02112, EC 3.2.1.133). Catalysed by cyclomaltodextrinase / maltogenic alpha-amylase / neopullulanase: H4B44_07740, H4B44_10145.
* Maltose => D-Glucose. Maltose + H2O <=> 2 D-Glucose (R00028, EC 3.2.1.20). Catalysed by alpha-glucosidase: H4B44_09850, H4B44_10150.
* Maltose => D-Glucose + beta-D-Glucose 1-phosphate. Maltose + Orthophosphate <=> D-Glucose + beta-D-Glucose 1-phosphate (R01555, EC 2.4.1.8). Catalysed by maltose phosphorylase: H4B44_10140.
* Maltose => Maltose 6'-phosphate. Protein N(pi)-phospho-L-histidine + Maltose <=> Protein histidine + Maltose 6'-phosphate (R04111, EC 2.7.1.208). Catalysed by alpha-glucoside PTS system EIICB component: H4B44_08120; sugar PTS system EIIA component: H4B44_08105.
* Maltose 6'-phosphate => D-Glucose + D-Glucose 6-phosphate. H2O + Maltose 6'-phosphate <=> D-Glucose + D-Glucose 6-phosphate (R00838, EC 3.2.1.122). Catalysed by maltose-6'-phosphate glucosidase: H4B44_01255.
* Cyclomaltodextrin => Maltodextrin. Cyclomaltodextrin + H2O <=> Maltodextrin (R03122, EC 3.2.1.54). Catalysed by cyclomaltodextrinase / maltogenic alpha-amylase / neopullulanase: H4B44_07740, H4B44_10145.
* Maltodextrin => Maltose. Maltodextrin + H2O <=> Maltose (R11262, EC 3.2.1.133). Catalysed by cyclomaltodextrinase / maltogenic alpha-amylase / neopullulanase: H4B44_07740, H4B44_10145.
* Sucrose => D-Glucose + D-Fructose. Sucrose + H2O <=> D-Fructose + D-Glucose (R00801, EC 3.2.1.20, 3.2.1.26). Catalysed by alpha-glucosidase: H4B44_09850, H4B44_10150; beta-fructofuranosidase: H4B44_10840, H4B44_02395.
* D-Fructose => D-Fructose 6-phosphate. ATP + D-Fructose <=> ADP + D-Fructose 6-phosphate (R00760, EC 2.7.1.4). Catalysed by fructokinase: H4B44_00075.
* Sucrose <=> D-Fructose + D-Glucose 1-phosphate. Sucrose + Orthophosphate <=> D-Fructose + D-Glucose 1-phosphate (R00803, EC 2.4.1.7). Catalysed by sucrose phosphorylase: gtfA (H4B44_03755).
* Sucrose => Sucrose 6-phosphate. Sucrose + Protein N(pi)-phospho-L-histidine <=> Sucrose 6-phosphate + Protein histidine (R00811, EC 2.7.1.211). Catalysed by sucrose PTS system EIIBCA or EIIBC component: H4B44_10845, H4B44_02400.
* Sucrose 6-phosphate => D-Fructose + D-Glucose 6-phosphate. Sucrose 6-phosphate + H2O <=> D-Fructose + D-Glucose 6-phosphate (R03921, EC 3.2.1.26). Catalysed by beta-fructofuranosidase: H4B44_10840, H4B44_02395.

[Compounds on the reference map, across all species]
UDP-glucose; D-Glucose; D-Fructose 6-phosphate; Sucrose; D-Glucose 6-phosphate; D-Fructose; D-Glucose 1-phosphate; Cellobiose; Maltose; Isomaltose; Starch; Dextran; GDP-glucose; ADP-glucose; CDP-glucose; beta-D-Glucose 1-phosphate; alpha,alpha'-Trehalose 6-phosphate; Amylose; Dextrin; Cellulose; beta-D-Glucoside; 1,3-beta-D-Glucan; Cyclomaltodextrin; alpha,alpha-Trehalose; alpha-D-Glucose 1,6-bisphosphate; Levanbiose; Cellodextrin; Maltodextrin; Sucrose 6'-phosphate; Maltose 6'-phosphate; (2,1-beta-D-Fructosyl)n; 6-Phospho-beta-D-glucosyl-(1,4)-D-glucose; 3-Ketosucrose; Levan; 1-alpha-D-[(1->4)-alpha-D-Glucosyl](n-1)-alpha-D-glucopyranoside; Sucrose 6-phosphate; alpha-Maltose 1-phosphate

[Modules complete in this genome]
* Glycogen biosynthesis, glucose-1P => glycogen/starch (M00854)

[Related pathways]
* Glycolysis / Gluconeogenesis; Amino sugar and nucleotide sugar metabolism
